Riboflavin biosynthesis in Planomonospora parontospora subsp. sphaerica

Class: Cofactor biosynthesis. Proteins placed by automatic annotation (unreviewed entries).

Sub-pathway: 2-hydroxy-3-oxobutyl phosphate from D-ribulose 5-phosphate
Step 1 of 1: 3,4-dihydroxy-2-butanone-4-phosphate synthase (EC 4.1.99.12); GTP cyclohydrolase II (EC 3.5.4.25). Genes: ribBA (PS9374_00478, A0A171BAI5)
  D-ribulose 5-phosphate = (2S)-2-hydroxy-3-oxobutyl phosphate + formate + H(+) [RHEA:18457]
  GTP + 4 H2O = 2,5-diamino-6-hydroxy-4-(5-phosphoribosylamino)-pyrimidine + formate + 2 phosphate + 3 H(+) [RHEA:23704]

Sub-pathway: riboflavin from 2-hydroxy-3-oxobutyl phosphate and 5-amino-6-(D-ribitylamino)uracil
Step 1 of 2: 6,7-dimethyl-8-ribityllumazine synthase (EC 2.5.1.78). Genes: ribH (PS9374_00477, A0A171BAH1)
  (2S)-2-hydroxy-3-oxobutyl phosphate + 5-amino-6-(D-ribitylamino)uracil = 6,7-dimethyl-8-(1-D-ribityl)lumazine + phosphate + 2 H2O + H(+) [RHEA:26152]

Not placed at a step:
Other members. Genes: PS9374_04516 (A0A171DJ11)
